2-deoxy-D-ribose 1-phosphate degradation in Granulicella sibirica

Class: Carbohydrate degradation. Proteins placed by automatic annotation (unreviewed entries).

Sub-pathway: D-glyceraldehyde 3-phosphate and acetaldehyde from 2-deoxy-alpha-D-ribose 1-phosphate
Step 2 of 2: deoxyribose-phosphate aldolase (EC 4.1.2.4). Genes: deoC (GRAN_2804, A0A4Q0SYJ2)
  2-deoxy-D-ribose 5-phosphate = D-glyceraldehyde 3-phosphate + acetaldehyde [RHEA:12821]
